Regulon: Vradi06g15510 targets
Species: Vigna radiata
Database: PlantRegMap
Method: promoter motif matches that lie in conserved elements or pass the FunTFBS conservation filter

Targets with a functional binding site (FunTFBS) (18):
Vradi04g07910, Vradi05g17550, Vradi03g06470, Vradi02g12970, Vradi10g12140, Vradi07g24660, Vradi07g24530, Vradi07g28300, Vradi04g06460, Vradi0133s00230, Vradi02g05630, Vradi05g01220, Vradi05g21300, Vradi06g12900, Vradi0043s00630, Vradi07g29620, Vradi07g21070, Vradi05g02480

Targets with a motif in a conserved element (79):
Vradi07g29630, Vradi01g03860, Vradi02g03000, Vradi07g02810, Vradi07g09580, Vradi06g00850, Vradi05g13620, Vradi05g15350, Vradi08g06910, Vradi05g02900, Vradi10g05800, Vradi08g21410, Vradi05g06440, Vradi07g28760, Vradi0179s00120, Vradi02g12130, Vradi02g08890, Vradi09g02400, Vradi11g03010, Vradi0083s00740, Vradi11g07460, Vradi07g04320, Vradi01g09370, Vradi05g10780, Vradi02g12610,
Vradi10g00670, Vradi05g11060, Vradi02g01340, Vradi06g05860, Vradi07g16320, Vradi02g01380, Vradi04g04720, Vradi06g16190, Vradi06g15410, Vradi0268s00050, Vradi11g07070, Vradi06g04080, Vradi0284s00020, Vradi02g04320, Vradi07g09350, Vradi10g08650, Vradi06g06560, Vradi05g08550, Vradi07g09290, Vradi05g17740, Vradi02g09390, Vradi01g06830, Vradi08g19990, Vradi0007s02090, Vradi05g07720,
Vradi07g31140, Vradi09g06890, Vradi05g11680, Vradi03g08190, Vradi08g13200, Vradi02g02260, Vradi01g06800, Vradi11g05170, Vradi10g10000, Vradi0330s00050, Vradi10g10400, Vradi02g04640, Vradi11g12400, Vradi08g23370, Vradi06g06230, Vradi02g12900, Vradi07g28680, Vradi06g02320, Vradi08g10210, Vradi03g08240, Vradi11g02040, Vradi07g28490, Vradi05g10410, Vradi03g09350, Vradi06g11680,
Vradi0086s00460, Vradi09g00460, Vradi05g12730, Vradi03g09270
